# LOC103320515 targets (part 2 of 2)

Organism: Prunus mume
Source: PlantRegMap
Method: promoter motif matches that lie in conserved elements or pass the FunTFBS conservation filter

Targets with a motif in a conserved element, continued:
LOC103326560 LOC103326598 LOC103326628 LOC103326637 LOC103326656 LOC103326662 LOC103326682 LOC103326702 LOC103326707 LOC103326731 LOC103326741 LOC103326743 LOC103326746 LOC103326786 LOC103326801 LOC103326810 LOC103326812 LOC103326813 LOC103326827 LOC103326829 LOC103326842 LOC103326849 LOC103326850 LOC103326851 LOC103326865
LOC103326876 LOC103326903 LOC103326909 LOC103326937 LOC103326938 LOC103326941 LOC103326943 LOC103326974 LOC103327007 LOC103327008 LOC103327021 LOC103327037 LOC103327039 LOC103327076 LOC103327077 LOC103327088 LOC103327095 LOC103327113 LOC103327114 LOC103327118 LOC103327145 LOC103327150 LOC103327161 LOC103327168 LOC103327169
LOC103327170 LOC103327198 LOC103327207 LOC103327240 LOC103327241 LOC103327263 LOC103327274 LOC103327285 LOC103327292 LOC103327298 LOC103327312 LOC103327318 LOC103327326 LOC103327347 LOC103327366 LOC103327367 LOC103327387 LOC103327411 LOC103327417 LOC103327424 LOC103327459 LOC103327460 LOC103327461 LOC103327488 LOC103327542
LOC103327548 LOC103327577 LOC103327587 LOC103327590 LOC103327610 LOC103327621 LOC103327622 LOC103327626 LOC103327636 LOC103327642 LOC103327650 LOC103327651 LOC103327657 LOC103327659 LOC103327671 LOC103327675 LOC103327681 LOC103327692 LOC103327698 LOC103327699 LOC103327700 LOC103327708 LOC103327719 LOC103327720 LOC103327747
LOC103327751 LOC103327811 LOC103327824 LOC103327826 LOC103327864 LOC103327912 LOC103327921 LOC103327924 LOC103327957 LOC103328000 LOC103328002 LOC103328039 LOC103328043 LOC103328062 LOC103328085 LOC103328086 LOC103328130 LOC103328149 LOC103328161 LOC103328164 LOC103328165 LOC103328202 LOC103328207 LOC103328227 LOC103328254
LOC103328264 LOC103328296 LOC103328312 LOC103328319 LOC103328336 LOC103328359 LOC103328374 LOC103328383 LOC103328385 LOC103328396 LOC103328402 LOC103328405 LOC103328426 LOC103328429 LOC103328495 LOC103328503 LOC103328508 LOC103328521 LOC103328522 LOC103328535 LOC103328583 LOC103328584 LOC103328587 LOC103328594 LOC103328640
LOC103328649 LOC103328690 LOC103328701 LOC103328703 LOC103328706 LOC103328714 LOC103328732 LOC103328733 LOC103328743 LOC103328754 LOC103328758 LOC103328774 LOC103328779 LOC103328783 LOC103328789 LOC103328791 LOC103328793 LOC103328885 LOC103328899 LOC103328903 LOC103328914 LOC103328932 LOC103328936 LOC103328944 LOC103329000
LOC103329002 LOC103329004 LOC103329010 LOC103329015 LOC103329039 LOC103329046 LOC103329103 LOC103329121 LOC103329148 LOC103329165 LOC103329210 LOC103329245 LOC103329258 LOC103329286 LOC103329287 LOC103329289 LOC103329295 LOC103329325 LOC103329345 LOC103329351 LOC103329353 LOC103329354 LOC103329355 LOC103329376 LOC103329380
LOC103329382 LOC103329383 LOC103329384 LOC103329393 LOC103329394 LOC103329395 LOC103329407 LOC103329422 LOC103329425 LOC103329434 LOC103329443 LOC103329487 LOC103329495 LOC103329501 LOC103329527 LOC103329539 LOC103329541 LOC103329573 LOC103329577 LOC103329591 LOC103329619 LOC103329636 LOC103329647 LOC103329683 LOC103329695
LOC103329705 LOC103329732 LOC103329738 LOC103329745 LOC103329769 LOC103329773 LOC103329774 LOC103329777 LOC103329786 LOC103329790 LOC103329803 LOC103329805 LOC103329825 LOC103329832 LOC103329833 LOC103329855 LOC103329874 LOC103329880 LOC103329881 LOC103329887 LOC103329910 LOC103329925 LOC103329936 LOC103329945 LOC103329950
LOC103329959 LOC103329960 LOC103329986 LOC103329990 LOC103329991 LOC103330002 LOC103330003 LOC103330008 LOC103330051 LOC103330061 LOC103330070 LOC103330079 LOC103330081 LOC103330094 LOC103330107 LOC103330111 LOC103330120 LOC103330124 LOC103330156 LOC103330157 LOC103330179 LOC103330200 LOC103330213 LOC103330230 LOC103330275
LOC103330278 LOC103330284 LOC103330285 LOC103330287 LOC103330296 LOC103330303 LOC103330308 LOC103330312 LOC103330313 LOC103330320 LOC103330329 LOC103330337 LOC103330338 LOC103330345 LOC103330356 LOC103330358 LOC103330364 LOC103330369 LOC103330375 LOC103330376 LOC103330379 LOC103330388 LOC103330393 LOC103330412 LOC103330421
LOC103330423 LOC103330427 LOC103330430 LOC103330434 LOC103330437 LOC103330445 LOC103330458 LOC103330460 LOC103330461 LOC103330467 LOC103330469 LOC103330470 LOC103330471 LOC103330478 LOC103330484 LOC103330491 LOC103330498 LOC103330499 LOC103330501 LOC103330509 LOC103330514 LOC103330519 LOC103330523 LOC103330542 LOC103330566
LOC103330573 LOC103330580 LOC103330583 LOC103330605 LOC103330626 LOC103330635 LOC103330642 LOC103330643 LOC103330658 LOC103330661 LOC103330668 LOC103330671 LOC103330711 LOC103330761 LOC103330808 LOC103330816 LOC103330854 LOC103330861 LOC103330877 LOC103330878 LOC103330899 LOC103330929 LOC103330990 LOC103330997 LOC103331019
LOC103331050 LOC103331060 LOC103331073 LOC103331089 LOC103331107 LOC103331128 LOC103331143 LOC103331205 LOC103331233 LOC103331281 LOC103331297 LOC103331352 LOC103331363 LOC103331364 LOC103331365 LOC103331396 LOC103331440 LOC103331455 LOC103331459 LOC103331497 LOC103331504 LOC103331511 LOC103331523 LOC103331526 LOC103331540
LOC103331548 LOC103331595 LOC103331596 LOC103331597 LOC103331602 LOC103331606 LOC103331618 LOC103331636 LOC103331673 LOC103331675 LOC103331678 LOC103331680 LOC103331682 LOC103331684 LOC103331706 LOC103331716 LOC103331717 LOC103331723 LOC103331724 LOC103331726 LOC103331775 LOC103331779 LOC103331800 LOC103331807 LOC103331837
LOC103331843 LOC103331857 LOC103331885 LOC103331893 LOC103331901 LOC103331923 LOC103332001 LOC103332042 LOC103332074 LOC103332089 LOC103332138 LOC103332139 LOC103332153 LOC103332155 LOC103332156 LOC103332163 LOC103332188 LOC103332273 LOC103332312 LOC103332317 LOC103332329 LOC103332332 LOC103332340 LOC103332347 LOC103332365
LOC103332372 LOC103332375 LOC103332394 LOC103332414 LOC103332422 LOC103332424 LOC103332451 LOC103332453 LOC103332455 LOC103332496 LOC103332503 LOC103332504 LOC103332512 LOC103332528 LOC103332532 LOC103332538 LOC103332539 LOC103332562 LOC103332639 LOC103332651 LOC103332658 LOC103332665 LOC103332683 LOC103332693 LOC103332725
LOC103332729 LOC103332769 LOC103332778 LOC103332787 LOC103332798 LOC103332807 LOC103332808 LOC103332812 LOC103332813 LOC103332815 LOC103332819 LOC103332823 LOC103332832 LOC103332840 LOC103332860 LOC103332877 LOC103332891 LOC103332915 LOC103332919 LOC103332920 LOC103332936 LOC103332941 LOC103332959 LOC103332962 LOC103332964
LOC103332967 LOC103332975 LOC103332976 LOC103332984 LOC103332986 LOC103332988 LOC103332992 LOC103332993 LOC103332998 LOC103333021 LOC103333047 LOC103333067 LOC103333075 LOC103333079 LOC103333087 LOC103333110 LOC103333146 LOC103333148 LOC103333149 LOC103333152 LOC103333155 LOC103333181 LOC103333182 LOC103333205 LOC103333216
LOC103333217 LOC103333230 LOC103333231 LOC103333254 LOC103333265 LOC103333299 LOC103333305 LOC103333319 LOC103333323 LOC103333335 LOC103333355 LOC103333358 LOC103333364 LOC103333386 LOC103333399 LOC103333421 LOC103333427 LOC103333438 LOC103333443 LOC103333461 LOC103333466 LOC103333479 LOC103333484 LOC103333495 LOC103333506
LOC103333507 LOC103333509 LOC103333530 LOC103333534 LOC103333538 LOC103333548 LOC103333553 LOC103333555 LOC103333560 LOC103333562 LOC103333578 LOC103333581 LOC103333583 LOC103333589 LOC103333605 LOC103333615 LOC103333618 LOC103333619 LOC103333620 LOC103333658 LOC103333668 LOC103333676 LOC103333699 LOC103333736 LOC103333744
LOC103333745 LOC103333746 LOC103333758 LOC103333766 LOC103333791 LOC103333792 LOC103333816 LOC103333819 LOC103333844 LOC103333854 LOC103333857 LOC103333859 LOC103333911 LOC103333915 LOC103333952 LOC103333957 LOC103333966 LOC103333967 LOC103333970 LOC103333976 LOC103333993 LOC103334011 LOC103334015 LOC103334022 LOC103334025
LOC103334028 LOC103334033 LOC103334040 LOC103334045 LOC103334056 LOC103334060 LOC103334070 LOC103334095 LOC103334098 LOC103334101 LOC103334105 LOC103334108 LOC103334112 LOC103334116 LOC103334124 LOC103334131 LOC103334132 LOC103334138 LOC103334145 LOC103334147 LOC103334161 LOC103334165 LOC103334171 LOC103334180 LOC103334181
LOC103334191 LOC103334192 LOC103334193 LOC103334203 LOC103334204 LOC103334218 LOC103334239 LOC103334251 LOC103334258 LOC103334269 LOC103334280 LOC103334293 LOC103334300 LOC103334303 LOC103334307 LOC103334316 LOC103334318 LOC103334323 LOC103334324 LOC103334330 LOC103334345 LOC103334346 LOC103334352 LOC103334353 LOC103334363
LOC103334404 LOC103334405 LOC103334425 LOC103334446 LOC103334449 LOC103334451 LOC103334455 LOC103334456 LOC103334469 LOC103334483 LOC103334494 LOC103334495 LOC103334504 LOC103334514 LOC103334527 LOC103334542 LOC103334552 LOC103334623 LOC103334633 LOC103334643 LOC103334674 LOC103334697 LOC103334742 LOC103334764 LOC103334772
LOC103334774 LOC103334797 LOC103334802 LOC103334818 LOC103334827 LOC103334851 LOC103334852 LOC103334857 LOC103334883 LOC103334904 LOC103334919 LOC103334920 LOC103334950 LOC103334953 LOC103334954 LOC103334955 LOC103334957 LOC103334987 LOC103335042 LOC103335053 LOC103335093 LOC103335149 LOC103335163 LOC103335174 LOC103335178
LOC103335195 LOC103335232 LOC103335233 LOC103335246 LOC103335249 LOC103335259 LOC103335272 LOC103335273 LOC103335285 LOC103335296 LOC103335409 LOC103335522 LOC103335537 LOC103335549 LOC103335563 LOC103335581 LOC103335584 LOC103335590 LOC103335598 LOC103335600 LOC103335662 LOC103335684 LOC103335685 LOC103335699 LOC103335723
LOC103335733 LOC103335762 LOC103335812 LOC103335878 LOC103335889 LOC103335899 LOC103335910 LOC103335959 LOC103335966 LOC103335977 LOC103335993 LOC103336031 LOC103336038 LOC103336039 LOC103336054 LOC103336071 LOC103336084 LOC103336087 LOC103336094 LOC103336095 LOC103336109 LOC103336181 LOC103336202 LOC103336221 LOC103336224
LOC103336255 LOC103336258 LOC103336266 LOC103336283 LOC103336305 LOC103336309 LOC103336313 LOC103336331 LOC103336372 LOC103336412 LOC103336420 LOC103336436 LOC103336438 LOC103336444 LOC103336470 LOC103336471 LOC103336476 LOC103336499 LOC103336529 LOC103336534 LOC103336535 LOC103336544 LOC103336571 LOC103336576 LOC103336578
LOC103336597 LOC103336599 LOC103336606 LOC103336626 LOC103336630 LOC103336654 LOC103336660 LOC103336705 LOC103336720 LOC103336747 LOC103336769 LOC103336782 LOC103336784 LOC103336798 LOC103336803 LOC103336810 LOC103336818 LOC103336830 LOC103336842 LOC103336843 LOC103336851 LOC103336861 LOC103336869 LOC103336870 LOC103336876
LOC103336886 LOC103336903 LOC103336904 LOC103336909 LOC103336916 LOC103336919 LOC103336928 LOC103336929 LOC103336934 LOC103336936 LOC103336964 LOC103336989 LOC103336992 LOC103336999 LOC103337007 LOC103337018 LOC103337021 LOC103337032 LOC103337055 LOC103337057 LOC103337064 LOC103337075 LOC103337095 LOC103337104 LOC103337126
LOC103337141 LOC103337151 LOC103337162 LOC103337186 LOC103337199 LOC103337201 LOC103337211 LOC103337220 LOC103337237 LOC103337273 LOC103337286 LOC103337287 LOC103337354 LOC103337374 LOC103337386 LOC103337402 LOC103337403 LOC103337411 LOC103337426 LOC103337430 LOC103337437 LOC103337447 LOC103337453 LOC103337457 LOC103337475
LOC103337492 LOC103337496 LOC103337511 LOC103337521 LOC103337546 LOC103337554 LOC103337571 LOC103337573 LOC103337578 LOC103337592 LOC103337602 LOC103337612 LOC103337613 LOC103337654 LOC103337660 LOC103337685 LOC103337694 LOC103337721 LOC103337749 LOC103337756 LOC103337763 LOC103337773 LOC103337795 LOC103337798 LOC103337829
LOC103337840 LOC103337864 LOC103337868 LOC103337871 LOC103337874 LOC103337877 LOC103337884 LOC103337896 LOC103337920 LOC103337929 LOC103337931 LOC103337942 LOC103337944 LOC103337967 LOC103337987 LOC103338008 LOC103338020 LOC103338024 LOC103338029 LOC103338051 LOC103338052 LOC103338060 LOC103338078 LOC103338086 LOC103338088
LOC103338089 LOC103338115 LOC103338121 LOC103338130 LOC103338131 LOC103338133 LOC103338166 LOC103338187 LOC103338209 LOC103338216 LOC103338227 LOC103338242 LOC103338251 LOC103338261 LOC103338271 LOC103338278 LOC103338285 LOC103338286 LOC103338287 LOC103338302 LOC103338304 LOC103338311 LOC103338312 LOC103338313 LOC103338320
LOC103338323 LOC103338331 LOC103338348 LOC103338358 LOC103338359 LOC103338374 LOC103338388 LOC103338395 LOC103338413 LOC103338420 LOC103338421 LOC103338432 LOC103338438 LOC103338456 LOC103338460 LOC103338465 LOC103338466 LOC103338470 LOC103338473 LOC103338496 LOC103338500 LOC103338517 LOC103338526 LOC103338528 LOC103338532
LOC103338533 LOC103338556 LOC103338567 LOC103338575 LOC103338578 LOC103338584 LOC103338593 LOC103338602 LOC103338607 LOC103338638 LOC103338652 LOC103338666 LOC103338673 LOC103338675 LOC103338679 LOC103338681 LOC103338686 LOC103338688 LOC103338693 LOC103338717 LOC103338718 LOC103338736 LOC103338737 LOC103338741 LOC103338742
LOC103338743 LOC103338744 LOC103338745 LOC103338750 LOC103338774 LOC103338788 LOC103338805 LOC103338807 LOC103338811 LOC103338815 LOC103338819 LOC103338850 LOC103338875 LOC103338876 LOC103338882 LOC103338886 LOC103338894 LOC103338896 LOC103338900 LOC103338902 LOC103338906 LOC103338908 LOC103338936 LOC103338951 LOC103338954
LOC103338977 LOC103338987 LOC103338995 LOC103339002 LOC103339015 LOC103339021 LOC103339034 LOC103339061 LOC103339120 LOC103339146 LOC103339157 LOC103339189 LOC103339192 LOC103339193 LOC103339204 LOC103339238 LOC103339259 LOC103339263 LOC103339308 LOC103339326 LOC103339346 LOC103339349 LOC103339350 LOC103339359 LOC103339369
LOC103339371 LOC103339393 LOC103339404 LOC103339419 LOC103339424 LOC103339430 LOC103339434 LOC103339459 LOC103339473 LOC103339499 LOC103339518 LOC103339562 LOC103339563 LOC103339564 LOC103339566 LOC103339570 LOC103339586 LOC103339587 LOC103339598 LOC103339611 LOC103339637 LOC103339663 LOC103339717 LOC103339720 LOC103339726
LOC103339734 LOC103339735 LOC103339756 LOC103339757 LOC103339761 LOC103339762 LOC103339763 LOC103339778 LOC103339833 LOC103339847 LOC103339879 LOC103339904 LOC103339906 LOC103339924 LOC103339936 LOC103339951 LOC103339971 LOC103339989 LOC103339998 LOC103340018 LOC103340037 LOC103340055 LOC103340067 LOC103340093 LOC103340110
LOC103340130 LOC103340151 LOC103340154 LOC103340162 LOC103340171 LOC103340176 LOC103340190 LOC103340196 LOC103340226 LOC103340239 LOC103340264 LOC103340271 LOC103340272 LOC103340294 LOC103340320 LOC103340338 LOC103340369 LOC103340371 LOC103340373 LOC103340383 LOC103340388 LOC103340395 LOC103340401 LOC103340407 LOC103340410
LOC103340412 LOC103340440 LOC103340442 LOC103340450 LOC103340452 LOC103340463 LOC103340469 LOC103340480 LOC103340490 LOC103340510 LOC103340530 LOC103340533 LOC103340536 LOC103340538 LOC103340543 LOC103340545 LOC103340551 LOC103340600 LOC103340608 LOC103340622 LOC103340631 LOC103340633 LOC103340634 LOC103340680 LOC103340686
LOC103340696 LOC103340716 LOC103340724 LOC103340727 LOC103340731 LOC103340745 LOC103340761 LOC103340793 LOC103340797 LOC103340799 LOC103340811 LOC103340817 LOC103340823 LOC103340831 LOC103340837 LOC103340856 LOC103340868 LOC103340870 LOC103340875 LOC103340883 LOC103340885 LOC103340891 LOC103340895 LOC103340898 LOC103340907
LOC103340910 LOC103340911 LOC103340912 LOC103340932 LOC103340934 LOC103340947 LOC103340952 LOC103340956 LOC103340960 LOC103340980 LOC103340987 LOC103340992 LOC103340996 LOC103341003 LOC103341015 LOC103341017 LOC103341025 LOC103341028 LOC103341034 LOC103341037 LOC103341049 LOC103341055 LOC103341067 LOC103341068 LOC103341085
LOC103341111 LOC103341115 LOC103341118 LOC103341144 LOC103341156 LOC103341187 LOC103341188 LOC103341189 LOC103341203 LOC103341210 LOC103341212 LOC103341216 LOC103341217 LOC103341244 LOC103341261 LOC103341265 LOC103341266 LOC103341281 LOC103341290 LOC103341296 LOC103341297 LOC103341305 LOC103341319 LOC103341330 LOC103341343
LOC103341348 LOC103341350 LOC103341377 LOC103341387 LOC103341415 LOC103341417 LOC103341420 LOC103341427 LOC103341436 LOC103341442 LOC103341465 LOC103341472 LOC103341482 LOC103341524 LOC103341536 LOC103341641 LOC103341646 LOC103341650 LOC103341682 LOC103341684 LOC103341708 LOC103341713 LOC103341717 LOC103341719 LOC103341722
LOC103341729 LOC103341736 LOC103341755 LOC103341756 LOC103341758 LOC103341760 LOC103341763 LOC103341764 LOC103341791 LOC103341804 LOC103341825 LOC103341844 LOC103341845 LOC103341880 LOC103341885 LOC103341921 LOC103341973 LOC103341990 LOC103342000 LOC103342002 LOC103342006 LOC103342009 LOC103342016 LOC103342034 LOC103342041
LOC103342058 LOC103342066 LOC103342080 LOC103342111 LOC103342115 LOC103342118 LOC103342119 LOC103342125 LOC103342142 LOC103342143 LOC103342149 LOC103342168 LOC103342171 LOC103342179 LOC103342180 LOC103342196 LOC103342205 LOC103342207 LOC103342212 LOC103342216 LOC103342217 LOC103342253 LOC103342298 LOC103342302 LOC103342318
LOC103342344 LOC103342347 LOC103342351 LOC103342355 LOC103342363 LOC103342389 LOC103342393 LOC103342398 LOC103342401 LOC103342403 LOC103342435 LOC103342489 LOC103342512 LOC103342527 LOC103342565 LOC103342567 LOC103342574 LOC103342596 LOC103342617 LOC103342649 LOC103342653 LOC103342658 LOC103342662 LOC103342663 LOC103342698
LOC103342703 LOC103342704 LOC103342715 LOC103342717 LOC103342721 LOC103342755 LOC103342769 LOC103342770 LOC103342773 LOC103342794 LOC103342815 LOC103342816 LOC103342825 LOC103342870 LOC103342890 LOC103342903 LOC103342904 LOC103342906 LOC103342919 LOC103342920 LOC103342932 LOC103342946 LOC103342950 LOC103342976 LOC103343000
LOC103343011 LOC103343020 LOC103343059 LOC103343060 LOC103343062 LOC103343069 LOC103343095 LOC103343107 LOC103343135 LOC103343166 LOC103343203 LOC103343206 LOC103343210 LOC103343261 LOC103343282 LOC103343325 LOC103343329 LOC103343353 LOC103343403 LOC103343419 LOC103343431 LOC103343436 LOC103343455 LOC103343462 LOC103343468
LOC103343475 LOC103343476 LOC103343484 LOC103343514 LOC103343538 LOC103343569 LOC103343577 LOC103343590 LOC103343608 LOC103343609 LOC103343626 LOC103343664 LOC103343696 LOC103343705 LOC103343722 LOC103343746 LOC103343795 LOC103343809 LOC103343813 LOC103343829 LOC103343868 LOC103343871 LOC103343895 LOC103343900 LOC103343909
LOC103343933 LOC103344007 LOC103344039 LOC103344085 LOC103344103 LOC103344141 LOC103344178 LOC103344483 LOC103344485 LOC103344518 LOC103344541 LOC103344555 LOC103344566 LOC103344577 LOC103344580 LOC103344584 LOC103344585 LOC103344598 LOC103344599 LOC103344614 LOC103344622 LOC103344631 LOC103344637 LOC103344638 LOC103344639
LOC103344641 LOC103344663 LOC103344674 LOC103344679 LOC103344680 LOC103344681 LOC103344684 LOC103344687 LOC103344697 LOC103344699 LOC103344717 LOC107880071 LOC107880092 LOC107880240 LOC107880243 LOC107880282 LOC107880363 LOC107880411 LOC107880418 LOC107880421 LOC107880447 LOC107880469 LOC107880471 LOC107880525 LOC107880538
LOC107880549 LOC107880675 LOC107880781 LOC107880817 LOC107880878 LOC107880950 LOC107880991 LOC107881001 LOC107881122 LOC107881168 LOC107881171 LOC107881173 LOC107881181 LOC107881222 LOC107881225 LOC107881239 LOC107881415 LOC107881452 LOC107881463 LOC107881474 LOC107881477 LOC107881573 LOC107881613 LOC107881625 LOC107881675
LOC107881714 LOC107881720 LOC107881729 LOC107881733 LOC107881739 LOC107881741 LOC107881745 LOC107881751 LOC107881755 LOC107881829 LOC107881830 LOC107881883 LOC107881924 rpoC1 rps14 TRNAA-CGC TRNAA-UGC TRNAC-GCA TRNAE-CUC TRNAE-UUC TRNAG-GCC TRNAK-CUU TRNAM-CAU TRNAN-GUU TRNAR-ACG
TRNAR-CCU TRNAS-GCU TRNAS-UGA TRNAT-UGU TRNAW-CCA trnfM-CAU
